EMBL GEMs Calothrix rhizosoleniae SC01: Riboflavin metabolism
Organism: Calothrix rhizosoleniae SC01
3 reactions and 3 genes.
The model file names no subsystems; reactions are grouped by the subsystem or pathway that their identifiers have in BiGG, VMH, KEGG or MetaCyc, so a group may be only a fragment of its pathway.

1. ACP1 FMN, EC 3.1.3.2
   FMN + H2O → Phosphate + Riboflavin  (cytosol)
   Genes: WP_088243580.1

2. GTP cyclohydrolase II
   GTP + 3 H2O → Formate + 2 H+ + Diphosphate + 2 5 Diamino 6 hydroxy 4 5 phosphoribosylamino pyrimidine  (cytosol)
   Genes: WP_088240108.1

3. Diaminohydroxyphosphoribosylaminopyrimidine deaminase
   H+ + H2O + 2 5 Diamino 6 hydroxy 4 5 phosphoribosylamino pyrimidine → 5-Amino-6-(5'-phosphoribosylamino)uracil + Ammonium  (cytosol)
   Genes: WP_088239905.1

Genes: WP_088243580.1, WP_088239905.1, WP_088240108.1